Regulon: Zpz_sc00036.1.g00250.1.am.mk targets (part 9 of 16)
Species: Zoysia pacifica
Database: PlantRegMap

Genes with the motif in their promoter, continued:
Zpz_sc01050.1.g00030.1.am.mkhc, Zpz_sc01050.1.g00060.1.sm.mk, Zpz_sc01051.1.g00040.1.sm.mk, Zpz_sc01051.1.g00090.1.sm.mk, Zpz_sc01051.1.g00110.1.am.mk, Zpz_sc01051.1.g00140.1.sm.mkhc, Zpz_sc01051.1.g00150.1.sm.mk, Zpz_sc01051.1.g00160.1.sm.mkhc, Zpz_sc01053.1.g00040.1.sm.mk, Zpz_sc01054.1.g00010.1.am.mk, Zpz_sc01054.1.g00060.1.am.mkhc, Zpz_sc01054.1.g00100.1.am.mk, Zpz_sc01055.1.g00090.1.sm.mkhc, Zpz_sc01055.1.g00100.1.am.mk, Zpz_sc01055.1.g00130.1.sm.mk, Zpz_sc01055.1.g00160.1.am.mk, Zpz_sc01055.1.g00180.1.am.mkhc, Zpz_sc01055.1.g00250.1.am.mk, Zpz_sc01056.1.g00010.1.am.mk, Zpz_sc01056.1.g00020.1.sm.mk, Zpz_sc01056.1.g00040.1.am.mk, Zpz_sc01056.1.g00050.1.sm.mkhc, Zpz_sc01056.1.g00060.1.am.mkhc, Zpz_sc01056.1.g00070.1.sm.mkhc, Zpz_sc01056.1.g00080.1.am.mkhc,
Zpz_sc01056.1.g00120.1.am.mkhc, Zpz_sc01056.1.g00140.1.am.mk, Zpz_sc01056.1.g00180.1.sm.mkhc, Zpz_sc01056.1.g00190.1.sm.mk, Zpz_sc01057.1.g00120.1.sm.mk, Zpz_sc01057.1.g00150.1.sm.mk, Zpz_sc01058.1.g00050.1.am.mk, Zpz_sc01058.1.g00090.1.sm.mkhc, Zpz_sc01058.1.g00140.1.sm.mkhc, Zpz_sc01058.1.g00150.1.am.mkhc, Zpz_sc01058.1.g00180.1.am.mk, Zpz_sc01060.1.g00030.1.sm.mkhc, Zpz_sc01060.1.g00040.1.sm.mkhc, Zpz_sc01060.1.g00050.1.sm.mk, Zpz_sc01061.1.g00010.1.am.mk, Zpz_sc01062.1.g00050.1.sm.mkhc, Zpz_sc01064.1.g00010.1.sm.mk, Zpz_sc01064.1.g00050.1.sm.mkhc, Zpz_sc01064.1.g00240.1.sm.mk, Zpz_sc01065.1.g00130.1.am.mk, Zpz_sc01065.1.g00150.1.am.mk, Zpz_sc01066.1.g00020.1.am.mk, Zpz_sc01066.1.g00030.1.sm.mkhc, Zpz_sc01067.1.g00010.1.sm.mk, Zpz_sc01067.1.g00030.1.sm.mkhc,
Zpz_sc01067.1.g00050.1.am.mkhc, Zpz_sc01067.1.g00070.1.sm.mk, Zpz_sc01067.1.g00090.1.es.mkhc, Zpz_sc01067.1.g00100.1.sm.mk, Zpz_sc01067.1.g00120.1.sm.mk, Zpz_sc01067.1.g00170.1.am.mk, Zpz_sc01067.1.g00190.1.am.mk, Zpz_sc01067.1.g00200.1.am.mk, Zpz_sc01068.1.g00010.1.am.mkhc, Zpz_sc01068.1.g00020.1.sm.mk, Zpz_sc01068.1.g00030.1.sm.mkhc, Zpz_sc01068.1.g00060.1.sm.mkhc, Zpz_sc01068.1.g00130.1.am.mk, Zpz_sc01068.1.g00140.1.sm.mkhc, Zpz_sc01069.1.g00010.1.sm.mkhc, Zpz_sc01069.1.g00120.1.sm.mk, Zpz_sc01069.1.g00130.1.am.mk, Zpz_sc01070.1.g00100.1.sm.mkhc, Zpz_sc01070.1.g00120.1.sm.mk, Zpz_sc01070.1.g00130.1.am.mk, Zpz_sc01070.1.g00140.1.sm.mk, Zpz_sc01070.1.g00170.1.sm.mk, Zpz_sc01071.1.g00040.1.am.mkhc, Zpz_sc01072.1.g00010.1.am.mk, Zpz_sc01072.1.g00020.1.am.mk,
Zpz_sc01072.1.g00040.1.am.mk, Zpz_sc01072.1.g00060.1.sm.mkhc, Zpz_sc01072.1.g00120.1.sm.mkhc, Zpz_sc01072.1.g00140.1.sm.mk, Zpz_sc01073.1.g00080.1.sm.mkhc, Zpz_sc01073.1.g00150.1.am.mk, Zpz_sc01074.1.g00010.1.am.mk, Zpz_sc01074.1.g00040.1.sm.mk, Zpz_sc01074.1.g00050.1.sm.mk, Zpz_sc01074.1.g00140.1.sm.mk, Zpz_sc01074.1.g00200.1.am.mk, Zpz_sc01074.1.g00240.1.am.mk, Zpz_sc01075.1.g00040.1.sm.mkhc, Zpz_sc01075.1.g00050.1.sm.mkhc, Zpz_sc01075.1.g00060.1.am.mk, Zpz_sc01075.1.g00090.1.sm.mkhc, Zpz_sc01076.1.g00040.1.sm.mkhc, Zpz_sc01076.1.g00110.1.sm.mkhc, Zpz_sc01076.1.g00120.1.am.mk, Zpz_sc01077.1.g00060.1.sm.mkhc, Zpz_sc01077.1.g00070.1.sm.mkhc, Zpz_sc01077.1.g00110.1.sm.mk, Zpz_sc01078.1.g00050.1.am.mk, Zpz_sc01078.1.g00130.1.sm.mk, Zpz_sc01078.1.g00150.1.sm.mk,
Zpz_sc01078.1.g00250.1.sm.mkhc, Zpz_sc01078.1.g00270.1.am.mk, Zpz_sc01078.1.g00280.1.sm.mk, Zpz_sc01078.1.g00290.1.am.mk, Zpz_sc01078.1.g00300.1.sm.mk, Zpz_sc01078.1.g00310.1.am.mk, Zpz_sc01078.1.g00320.1.am.mk, Zpz_sc01079.1.g00020.1.am.mkhc, Zpz_sc01080.1.g00060.1.sm.mkhc, Zpz_sc01080.1.g00080.1.sm.mkhc, Zpz_sc01080.1.g00190.1.sm.mk, Zpz_sc01080.1.g00200.1.sm.mkhc, Zpz_sc01080.1.g00240.1.am.mkhc, Zpz_sc01080.1.g00250.1.am.mk, Zpz_sc01081.1.g00070.1.sm.mkhc, Zpz_sc01081.1.g00140.1.am.mkhc, Zpz_sc01081.1.g00190.1.sm.mk, Zpz_sc01083.1.g00020.1.sm.mk, Zpz_sc01083.1.g00150.1.am.mk, Zpz_sc01084.1.g00040.1.am.mk, Zpz_sc01084.1.g00120.1.sm.mkhc, Zpz_sc01084.1.g00160.1.am.mk, Zpz_sc01085.1.g00010.1.am.mk, Zpz_sc01085.1.g00050.1.sm.mkhc, Zpz_sc01085.1.g00140.1.am.mk,
Zpz_sc01085.1.g00180.1.sm.mkhc, Zpz_sc01085.1.g00190.1.sm.mkhc, Zpz_sc01086.1.g00040.1.sm.mkhc, Zpz_sc01086.1.g00060.1.sm.mk, Zpz_sc01086.1.g00100.1.sm.mkhc, Zpz_sc01086.1.g00170.1.am.mkhc, Zpz_sc01086.1.g00180.1.sm.mk, Zpz_sc01086.1.g00200.1.sm.mk, Zpz_sc01086.1.g00240.1.sm.mk, Zpz_sc01087.1.g00060.1.sm.mk, Zpz_sc01087.1.g00070.1.es.mkhc, Zpz_sc01087.1.g00090.1.am.mk, Zpz_sc01087.1.g00120.1.sm.mkhc, Zpz_sc01087.1.g00150.1.sm.mk, Zpz_sc01087.1.g00170.1.es.mkhc, Zpz_sc01087.1.g00190.1.sm.mkhc, Zpz_sc01088.1.g00080.1.am.mk, Zpz_sc01088.1.g00090.1.am.mk, Zpz_sc01088.1.g00130.1.sm.mkhc, Zpz_sc01088.1.g00170.1.am.mk, Zpz_sc01088.1.g00210.1.sm.mkhc, Zpz_sc01089.1.g00010.1.am.mk, Zpz_sc01089.1.g00020.1.am.mk, Zpz_sc01089.1.g00030.1.am.mk, Zpz_sc01089.1.g00070.1.sm.mkhc,
Zpz_sc01089.1.g00080.1.sm.mk, Zpz_sc01089.1.g00090.1.am.mkhc, Zpz_sc01089.1.g00170.1.sm.mk, Zpz_sc01089.1.g00200.1.am.mk, Zpz_sc01090.1.g00010.1.sm.mkhc, Zpz_sc01090.1.g00140.1.am.mk, Zpz_sc01091.1.g00050.1.am.mk, Zpz_sc01092.1.g00020.1.am.mk, Zpz_sc01092.1.g00050.1.am.mkhc, Zpz_sc01092.1.g00130.1.sm.mk, Zpz_sc01092.1.g00170.1.am.mk, Zpz_sc01092.1.g00180.1.am.mk, Zpz_sc01092.1.g00190.1.sm.mk, Zpz_sc01092.1.g00200.1.sm.mkhc, Zpz_sc01093.1.g00070.1.am.mk, Zpz_sc01093.1.g00080.1.sm.mk, Zpz_sc01093.1.g00120.1.sm.mkhc, Zpz_sc01093.1.g00150.1.am.mk, Zpz_sc01093.1.g00170.1.am.mk, Zpz_sc01093.1.g00210.1.am.mk, Zpz_sc01094.1.g00010.1.am.mk, Zpz_sc01094.1.g00040.1.sm.mk, Zpz_sc01094.1.g00090.1.am.mk, Zpz_sc01094.1.g00110.1.sm.mk, Zpz_sc01095.1.g00100.1.sm.mk,
Zpz_sc01095.1.g00120.1.am.mkhc, Zpz_sc01095.1.g00150.1.sm.mkhc, Zpz_sc01095.1.g00160.1.am.mk, Zpz_sc01095.1.g00180.1.am.mk, Zpz_sc01096.1.g00170.1.sm.mk, Zpz_sc01096.1.g00200.1.sm.mk, Zpz_sc01097.1.g00010.1.am.mk, Zpz_sc01098.1.g00040.1.sm.mkhc, Zpz_sc01098.1.g00050.1.am.mk, Zpz_sc01098.1.g00070.1.sm.mk, Zpz_sc01098.1.g00120.1.sm.mk, Zpz_sc01098.1.g00190.1.am.mk, Zpz_sc01098.1.g00200.1.sm.mk, Zpz_sc01101.1.g00050.1.am.mk, Zpz_sc01101.1.g00060.1.sm.mkhc, Zpz_sc01101.1.g00070.1.sm.mkhc, Zpz_sc01101.1.g00130.1.sm.mkhc, Zpz_sc01101.1.g00150.1.sm.mk, Zpz_sc01101.1.g00170.1.sm.mk, Zpz_sc01101.1.g00180.1.am.mkhc, Zpz_sc01101.1.g00200.1.sm.mk, Zpz_sc01101.1.g00220.1.sm.mk, Zpz_sc01101.1.g00240.1.am.mk, Zpz_sc01102.1.g00030.1.am.mk, Zpz_sc01103.1.g00060.1.sm.mkhc,
Zpz_sc01103.1.g00100.1.sm.mk, Zpz_sc01103.1.g00180.1.am.mkhc, Zpz_sc01103.1.g00230.1.sm.mkhc, Zpz_sc01104.1.g00100.1.sm.mk, Zpz_sc01104.1.g00180.1.sm.mkhc, Zpz_sc01105.1.g00080.1.sm.mkhc, Zpz_sc01105.1.g00100.1.sm.mk, Zpz_sc01105.1.g00120.1.sm.mkhc, Zpz_sc01105.1.g00130.1.sm.mk, Zpz_sc01105.1.g00200.1.am.mk, Zpz_sc01106.1.g00050.1.am.mk, Zpz_sc01107.1.g00040.1.sm.mkhc, Zpz_sc01107.1.g00050.1.sm.mk, Zpz_sc01107.1.g00100.1.sm.mk, Zpz_sc01107.1.g00200.1.am.mk, Zpz_sc01107.1.g00210.1.sm.mk, Zpz_sc01108.1.g00040.1.am.mk, Zpz_sc01108.1.g00060.1.am.mk, Zpz_sc01108.1.g00160.1.am.mk, Zpz_sc01108.1.g00170.1.am.mk, Zpz_sc01109.1.g00140.1.am.mkhc, Zpz_sc01109.1.g00150.1.am.mk, Zpz_sc01109.1.g00190.1.sm.mk, Zpz_sc01109.1.g00210.1.sm.mkhc, Zpz_sc01110.1.g00040.1.sm.mk,
Zpz_sc01110.1.g00050.1.sm.mkhc, Zpz_sc01110.1.g00080.1.am.mk, Zpz_sc01110.1.g00100.1.am.mkhc, Zpz_sc01111.1.g00030.1.am.mk, Zpz_sc01111.1.g00090.1.am.mk, Zpz_sc01111.1.g00110.1.am.mk, Zpz_sc01112.1.g00010.1.am.mk, Zpz_sc01112.1.g00050.1.sm.mkhc, Zpz_sc01112.1.g00150.1.sm.mk, Zpz_sc01113.1.g00030.1.am.mk, Zpz_sc01113.1.g00160.1.am.mk, Zpz_sc01114.1.g00070.1.am.mkhc, Zpz_sc01114.1.g00100.1.am.mkhc, Zpz_sc01115.1.g00010.1.sm.mkhc, Zpz_sc01115.1.g00040.1.sm.mk, Zpz_sc01115.1.g00100.1.sm.mk, Zpz_sc01115.1.g00110.1.am.mk, Zpz_sc01115.1.g00190.1.sm.mkhc, Zpz_sc01115.1.g00240.1.am.mk, Zpz_sc01115.1.g00250.1.sm.mkhc, Zpz_sc01115.1.g00290.1.sm.mkhc, Zpz_sc01116.1.g00050.1.am.mk, Zpz_sc01116.1.g00070.1.sm.mk, Zpz_sc01116.1.g00100.1.am.mkhc, Zpz_sc01116.1.g00110.1.sm.mk,
Zpz_sc01117.1.g00050.1.sm.mk, Zpz_sc01118.1.g00030.1.am.mk, Zpz_sc01118.1.g00060.1.sm.mkhc, Zpz_sc01118.1.g00110.1.am.mkhc, Zpz_sc01118.1.g00120.1.sm.mk, Zpz_sc01118.1.g00140.1.sm.mk, Zpz_sc01119.1.g00010.1.sm.mk, Zpz_sc01119.1.g00030.1.sm.mkhc, Zpz_sc01119.1.g00090.1.am.mk, Zpz_sc01119.1.g00100.1.am.mk, Zpz_sc01119.1.g00120.1.sm.mkhc, Zpz_sc01120.1.g00010.1.am.mk, Zpz_sc01120.1.g00040.1.sm.mkhc, Zpz_sc01121.1.g00040.1.am.mk, Zpz_sc01121.1.g00080.1.sm.mk, Zpz_sc01121.1.g00190.1.am.mk, Zpz_sc01121.1.g00200.1.am.mk, Zpz_sc01122.1.g00110.1.sm.mkhc, Zpz_sc01122.1.g00140.1.am.mk, Zpz_sc01123.1.g00050.1.am.mk, Zpz_sc01124.1.g00010.1.sm.mk, Zpz_sc01124.1.g00040.1.sm.mk, Zpz_sc01124.1.g00080.1.sm.mkhc, Zpz_sc01124.1.g00120.1.sm.mkhc, Zpz_sc01124.1.g00220.1.sm.mkhc,
Zpz_sc01124.1.g00230.1.sm.mkhc, Zpz_sc01125.1.g00090.1.am.mk, Zpz_sc01126.1.g00070.1.sm.mkhc, Zpz_sc01126.1.g00120.1.sm.mkhc, Zpz_sc01126.1.g00140.1.am.mk, Zpz_sc01126.1.g00150.1.am.mk, Zpz_sc01126.1.g00220.1.sm.mk, Zpz_sc01126.1.g00260.1.sm.mk, Zpz_sc01126.1.g00310.1.am.mk, Zpz_sc01126.1.g00320.1.sm.mk, Zpz_sc01127.1.g00040.1.sm.mkhc, Zpz_sc01127.1.g00050.1.am.mk, Zpz_sc01127.1.g00070.1.sm.mk, Zpz_sc01127.1.g00120.1.sm.mkhc, Zpz_sc01128.1.g00090.1.sm.mkhc, Zpz_sc01128.1.g00130.1.sm.mk, Zpz_sc01128.1.g00170.1.am.mk, Zpz_sc01128.1.g00190.1.sm.mkhc, Zpz_sc01128.1.g00200.1.am.mk, Zpz_sc01128.1.g00230.1.am.mk, Zpz_sc01128.1.g00240.1.am.mk, Zpz_sc01128.1.g00260.1.sm.mk, Zpz_sc01128.1.g00270.1.sm.mkhc, Zpz_sc01129.1.g00040.1.sm.mk, Zpz_sc01129.1.g00090.1.am.mk,
Zpz_sc01129.1.g00100.1.am.mk, Zpz_sc01129.1.g00140.1.am.mk, Zpz_sc01129.1.g00150.1.am.mk, Zpz_sc01129.1.g00160.1.am.mk, Zpz_sc01130.1.g00050.1.am.mk, Zpz_sc01130.1.g00140.1.sm.mk, Zpz_sc01131.1.g00150.1.sm.mk, Zpz_sc01131.1.g00200.1.am.mk, Zpz_sc01132.1.g00010.1.am.mk, Zpz_sc01132.1.g00050.1.sm.mk, Zpz_sc01132.1.g00080.1.sm.mk, Zpz_sc01132.1.g00090.1.sm.mkhc, Zpz_sc01132.1.g00120.1.sm.mkhc, Zpz_sc01132.1.g00130.1.sm.mkhc, Zpz_sc01132.1.g00160.1.am.mk, Zpz_sc01132.1.g00190.1.sm.mk, Zpz_sc01132.1.g00240.1.am.mk, Zpz_sc01133.1.g00010.1.am.mkhc, Zpz_sc01133.1.g00090.1.sm.mk, Zpz_sc01134.1.g00020.1.am.mkhc, Zpz_sc01134.1.g00030.1.sm.mk, Zpz_sc01134.1.g00090.1.am.mk, Zpz_sc01134.1.g00120.1.sm.mkhc, Zpz_sc01134.1.g00190.1.sm.mk, Zpz_sc01134.1.g00200.1.sm.mkhc,
Zpz_sc01134.1.g00220.1.sm.mk, Zpz_sc01134.1.g00280.1.sm.mk, Zpz_sc01135.1.g00010.1.sm.mkhc, Zpz_sc01135.1.g00140.1.sm.mk, Zpz_sc01136.1.g00010.1.sm.mkhc, Zpz_sc01137.1.g00040.1.sm.mk, Zpz_sc01137.1.g00050.1.am.mk, Zpz_sc01138.1.g00010.1.sm.mkhc, Zpz_sc01139.1.g00050.1.am.mk, Zpz_sc01139.1.g00110.1.sm.mk, Zpz_sc01140.1.g00020.1.sm.mk, Zpz_sc01140.1.g00060.1.sm.mk, Zpz_sc01140.1.g00070.1.sm.mkhc, Zpz_sc01140.1.g00110.1.sm.mkhc, Zpz_sc01140.1.g00130.1.sm.mkhc, Zpz_sc01140.1.g00140.1.sm.mk, Zpz_sc01141.1.g00030.1.sm.mkhc, Zpz_sc01141.1.g00040.1.sm.mkhc, Zpz_sc01141.1.g00070.1.sm.mkhc, Zpz_sc01141.1.g00090.1.sm.mkhc, Zpz_sc01141.1.g00110.1.am.mk, Zpz_sc01141.1.g00120.1.am.mk, Zpz_sc01142.1.g00070.1.sm.mk, Zpz_sc01142.1.g00090.1.sm.mkhc, Zpz_sc01143.1.g00060.1.am.mk,
Zpz_sc01143.1.g00080.1.sm.mk, Zpz_sc01143.1.g00120.1.sm.mkhc, Zpz_sc01143.1.g00130.1.sm.mkhc, Zpz_sc01144.1.g00020.1.am.mk, Zpz_sc01144.1.g00070.1.es.mkhc, Zpz_sc01144.1.g00080.1.sm.mk, Zpz_sc01145.1.g00050.1.am.mk, Zpz_sc01145.1.g00080.1.sm.mk, Zpz_sc01145.1.g00120.1.sm.mkhc, Zpz_sc01145.1.g00150.1.am.mk, Zpz_sc01146.1.g00060.1.am.mk, Zpz_sc01146.1.g00070.1.am.mk, Zpz_sc01146.1.g00090.1.sm.mkhc, Zpz_sc01146.1.g00110.1.am.mkhc, Zpz_sc01146.1.g00170.1.sm.mkhc, Zpz_sc01146.1.g00270.1.sm.mk, Zpz_sc01147.1.g00030.1.sm.mkhc, Zpz_sc01147.1.g00150.1.am.mk, Zpz_sc01147.1.g00170.1.sm.mkhc, Zpz_sc01147.1.g00210.1.sm.mkhc, Zpz_sc01147.1.g00220.1.sm.mk, Zpz_sc01148.1.g00020.1.am.mk, Zpz_sc01148.1.g00040.1.sm.mkhc, Zpz_sc01148.1.g00080.1.sm.mk, Zpz_sc01148.1.g00100.1.am.mkhc,
Zpz_sc01148.1.g00110.1.am.mkhc, Zpz_sc01148.1.g00130.1.sm.mk, Zpz_sc01148.1.g00140.1.sm.mk, Zpz_sc01148.1.g00150.1.sm.mkhc, Zpz_sc01148.1.g00160.1.sm.mk, Zpz_sc01149.1.g00040.1.sm.mk, Zpz_sc01149.1.g00050.1.sm.mk, Zpz_sc01149.1.g00090.1.am.mk, Zpz_sc01149.1.g00100.1.am.mk, Zpz_sc01149.1.g00130.1.sm.mk, Zpz_sc01149.1.g00140.1.sm.mkhc, Zpz_sc01149.1.g00160.1.sm.mkhc, Zpz_sc01150.1.g00050.1.sm.mk, Zpz_sc01150.1.g00080.1.sm.mkhc, Zpz_sc01152.1.g00010.1.sm.mkhc, Zpz_sc01152.1.g00020.1.am.mk, Zpz_sc01154.1.g00080.1.am.mk, Zpz_sc01154.1.g00120.1.am.mk, Zpz_sc01154.1.g00190.1.am.mk, Zpz_sc01154.1.g00200.1.am.mk, Zpz_sc01156.1.g00020.1.sm.mkhc, Zpz_sc01156.1.g00040.1.am.mk, Zpz_sc01156.1.g00050.1.sm.mkhc, Zpz_sc01156.1.g00080.1.sm.mkhc, Zpz_sc01156.1.g00100.1.sm.mkhc,
Zpz_sc01156.1.g00140.1.am.mkhc, Zpz_sc01158.1.g00030.1.am.mk, Zpz_sc01158.1.g00130.1.am.mk, Zpz_sc01158.1.g00180.1.sm.mkhc, Zpz_sc01158.1.g00200.1.sm.mk, Zpz_sc01158.1.g00220.1.am.mk, Zpz_sc01159.1.g00020.1.am.mk, Zpz_sc01159.1.g00070.1.sm.mkhc, Zpz_sc01159.1.g00100.1.am.mk, Zpz_sc01159.1.g00120.1.sm.mkhc, Zpz_sc01159.1.g00130.1.sm.mkhc, Zpz_sc01159.1.g00140.1.sm.mk, Zpz_sc01159.1.g00170.1.sm.mkhc, Zpz_sc01160.1.g00040.1.sm.mk, Zpz_sc01160.1.g00100.1.am.mk, Zpz_sc01160.1.g00160.1.am.mk, Zpz_sc01160.1.g00190.1.sm.mk, Zpz_sc01160.1.g00230.1.sm.mkhc, Zpz_sc01161.1.g00090.1.am.mkhc, Zpz_sc01161.1.g00100.1.sm.mk, Zpz_sc01161.1.g00150.1.am.mk, Zpz_sc01161.1.g00160.1.sm.mkhc, Zpz_sc01161.1.g00200.1.sm.mkhc, Zpz_sc01162.1.g00010.1.am.mk, Zpz_sc01162.1.g00050.1.am.mkhc,
Zpz_sc01162.1.g00080.1.sm.mkhc, Zpz_sc01162.1.g00130.1.am.mk, Zpz_sc01162.1.g00150.1.am.mkhc, Zpz_sc01162.1.g00170.1.am.mk, Zpz_sc01163.1.g00080.1.sm.mkhc, Zpz_sc01163.1.g00100.1.sm.mk, Zpz_sc01163.1.g00140.1.am.mkhc, Zpz_sc01164.1.g00070.1.sm.mk, Zpz_sc01164.1.g00140.1.am.mk, Zpz_sc01164.1.g00150.1.sm.mkhc, Zpz_sc01165.1.g00030.1.sm.mk, Zpz_sc01165.1.g00040.1.sm.mkhc, Zpz_sc01165.1.g00200.1.sm.mkhc, Zpz_sc01165.1.g00210.1.sm.mk, Zpz_sc01165.1.g00230.1.sm.mk, Zpz_sc01165.1.g00240.1.sm.mk, Zpz_sc01166.1.g00020.1.sm.mk, Zpz_sc01166.1.g00040.1.am.mk, Zpz_sc01167.1.g00060.1.sm.mkhc, Zpz_sc01167.1.g00080.1.sm.mkhc, Zpz_sc01168.1.g00010.1.sm.mk, Zpz_sc01168.1.g00160.1.am.mk, Zpz_sc01168.1.g00210.1.sm.mkhc, Zpz_sc01170.1.g00090.1.am.mk, Zpz_sc01171.1.g00050.1.sm.mkhc,
Zpz_sc01171.1.g00070.1.sm.mk, Zpz_sc01172.1.g00070.1.sm.mkhc, Zpz_sc01172.1.g00120.1.am.mkhc, Zpz_sc01172.1.g00130.1.sm.mk, Zpz_sc01172.1.g00140.1.sm.mk, Zpz_sc01172.1.g00190.1.am.mkhc, Zpz_sc01172.1.g00200.1.sm.mkhc, Zpz_sc01172.1.g00210.1.am.mk, Zpz_sc01172.1.g00220.1.am.mk, Zpz_sc01173.1.g00110.1.am.mk, Zpz_sc01174.1.g00030.1.sm.mkhc, Zpz_sc01174.1.g00150.1.sm.mkhc, Zpz_sc01175.1.g00030.1.am.mk, Zpz_sc01175.1.g00070.1.sm.mkhc, Zpz_sc01175.1.g00120.1.sm.mk, Zpz_sc01176.1.g00030.1.am.mk, Zpz_sc01176.1.g00050.1.sm.mkhc, Zpz_sc01176.1.g00080.1.es.mkhc, Zpz_sc01177.1.g00020.1.am.mk, Zpz_sc01178.1.g00080.1.am.mk, Zpz_sc01178.1.g00160.1.sm.mk, Zpz_sc01178.1.g00200.1.am.mk, Zpz_sc01179.1.g00070.1.sm.mkhc, Zpz_sc01179.1.g00250.1.sm.mkhc, Zpz_sc01181.1.g00030.1.am.mk,
Zpz_sc01181.1.g00070.1.am.mk, Zpz_sc01181.1.g00090.1.sm.mk, Zpz_sc01182.1.g00050.1.sm.mk, Zpz_sc01182.1.g00090.1.sm.mkhc, Zpz_sc01182.1.g00130.1.am.mkhc, Zpz_sc01182.1.g00140.1.am.mk, Zpz_sc01182.1.g00160.1.sm.mk, Zpz_sc01182.1.g00170.1.am.mk, Zpz_sc01184.1.g00040.1.sm.mkhc, Zpz_sc01184.1.g00050.1.am.mk, Zpz_sc01184.1.g00060.1.am.mkhc, Zpz_sc01184.1.g00070.1.sm.mk, Zpz_sc01185.1.g00030.1.sm.mk, Zpz_sc01185.1.g00080.1.am.mk, Zpz_sc01185.1.g00160.1.am.mk, Zpz_sc01185.1.g00180.1.am.mk, Zpz_sc01185.1.g00220.1.sm.mkhc, Zpz_sc01185.1.g00230.1.sm.mk, Zpz_sc01185.1.g00260.1.sm.mk, Zpz_sc01186.1.g00040.1.sm.mk, Zpz_sc01186.1.g00050.1.am.mk, Zpz_sc01186.1.g00140.1.sm.mk, Zpz_sc01187.1.g00070.1.am.mkhc, Zpz_sc01187.1.g00080.1.sm.mk, Zpz_sc01187.1.g00100.1.sm.mk,
Zpz_sc01187.1.g00110.1.sm.mk, Zpz_sc01188.1.g00020.1.sm.mk, Zpz_sc01188.1.g00080.1.sm.mkhc, Zpz_sc01188.1.g00120.1.am.mk, Zpz_sc01188.1.g00130.1.sm.mkhc, Zpz_sc01189.1.g00050.1.am.mk, Zpz_sc01189.1.g00070.1.sm.mk, Zpz_sc01189.1.g00210.1.am.mk, Zpz_sc01189.1.g00220.1.am.mk, Zpz_sc01189.1.g00230.1.sm.mkhc, Zpz_sc01189.1.g00240.1.am.mkhc, Zpz_sc01189.1.g00250.1.am.mk, Zpz_sc01190.1.g00030.1.am.mk, Zpz_sc01190.1.g00050.1.sm.mkhc, Zpz_sc01190.1.g00130.1.sm.mk, Zpz_sc01190.1.g00210.1.am.mk, Zpz_sc01190.1.g00260.1.am.mk, Zpz_sc01190.1.g00270.1.am.mk, Zpz_sc01192.1.g00030.1.sm.mkhc, Zpz_sc01192.1.g00040.1.am.mk, Zpz_sc01192.1.g00050.1.am.mk, Zpz_sc01192.1.g00060.1.am.mk, Zpz_sc01192.1.g00200.1.sm.mkhc, Zpz_sc01192.1.g00240.1.sm.mk, Zpz_sc01193.1.g00070.1.am.mk,
Zpz_sc01194.1.g00020.1.sm.mk, Zpz_sc01194.1.g00070.1.am.mk, Zpz_sc01195.1.g00040.1.am.mkhc, Zpz_sc01196.1.g00170.1.sm.mk, Zpz_sc01196.1.g00180.1.am.mk, Zpz_sc01196.1.g00230.1.am.mkhc, Zpz_sc01196.1.g00240.1.sm.mkhc, Zpz_sc01196.1.g00270.1.am.mk, Zpz_sc01196.1.g00280.1.sm.mk, Zpz_sc01197.1.g00030.1.sm.mkhc, Zpz_sc01197.1.g00090.1.sm.mk, Zpz_sc01198.1.g00110.1.am.mk, Zpz_sc01198.1.g00120.1.am.mk, Zpz_sc01198.1.g00150.1.am.mk, Zpz_sc01198.1.g00170.1.sm.mkhc, Zpz_sc01198.1.g00180.1.sm.mk, Zpz_sc01200.1.g00030.1.am.mk, Zpz_sc01200.1.g00040.1.am.mk, Zpz_sc01200.1.g00060.1.sm.mk, Zpz_sc01200.1.g00080.1.es.mkhc, Zpz_sc01200.1.g00100.1.sm.mkhc, Zpz_sc01201.1.g00020.1.sm.mk, Zpz_sc01201.1.g00090.1.am.mk, Zpz_sc01201.1.g00100.1.sm.mk, Zpz_sc01201.1.g00120.1.sm.mkhc,
Zpz_sc01201.1.g00140.1.sm.mk, Zpz_sc01201.1.g00200.1.sm.mkhc, Zpz_sc01202.1.g00020.1.sm.mkhc, Zpz_sc01202.1.g00100.1.am.mkhc, Zpz_sc01202.1.g00110.1.sm.mkhc, Zpz_sc01202.1.g00120.1.sm.mk, Zpz_sc01202.1.g00130.1.sm.mkhc, Zpz_sc01202.1.g00140.1.am.mkhc, Zpz_sc01202.1.g00150.1.am.mk, Zpz_sc01202.1.g00220.1.am.mk, Zpz_sc01202.1.g00230.1.am.mkhc, Zpz_sc01203.1.g00030.1.sm.mkhc, Zpz_sc01203.1.g00100.1.sm.mkhc, Zpz_sc01203.1.g00110.1.am.mkhc, Zpz_sc01203.1.g00120.1.sm.mk, Zpz_sc01204.1.g00010.1.am.mk, Zpz_sc01204.1.g00090.1.am.mk, Zpz_sc01204.1.g00110.1.am.mk, Zpz_sc01205.1.g00170.1.sm.mk, Zpz_sc01205.1.g00250.1.am.mk, Zpz_sc01206.1.g00040.1.am.mk, Zpz_sc01207.1.g00020.1.am.mk, Zpz_sc01207.1.g00090.1.am.mkhc, Zpz_sc01207.1.g00110.1.sm.mkhc, Zpz_sc01207.1.g00170.1.am.mk,
Zpz_sc01207.1.g00190.1.am.mk, Zpz_sc01208.1.g00070.1.sm.mk, Zpz_sc01208.1.g00120.1.am.mk, Zpz_sc01210.1.g00090.1.sm.mk, Zpz_sc01210.1.g00100.1.sm.mk, Zpz_sc01210.1.g00130.1.sm.mk, Zpz_sc01210.1.g00140.1.am.mk, Zpz_sc01210.1.g00150.1.sm.mkhc, Zpz_sc01210.1.g00170.1.sm.mk, Zpz_sc01211.1.g00090.1.sm.mk, Zpz_sc01211.1.g00130.1.sm.mk, Zpz_sc01211.1.g00150.1.sm.mk, Zpz_sc01212.1.g00010.1.sm.mkhc, Zpz_sc01212.1.g00030.1.sm.mk, Zpz_sc01212.1.g00140.1.am.mk, Zpz_sc01212.1.g00170.1.sm.mkhc, Zpz_sc01212.1.g00190.1.sm.mkhc, Zpz_sc01212.1.g00210.1.sm.mk, Zpz_sc01212.1.g00230.1.am.mk, Zpz_sc01212.1.g00240.1.sm.mk, Zpz_sc01213.1.g00120.1.am.mk, Zpz_sc01214.1.g00010.1.am.mk, Zpz_sc01214.1.g00020.1.am.mk, Zpz_sc01214.1.g00040.1.am.mk, Zpz_sc01215.1.g00030.1.sm.mkhc,
Zpz_sc01215.1.g00120.1.am.mk, Zpz_sc01216.1.g00030.1.sm.mkhc, Zpz_sc01216.1.g00130.1.am.mkhc, Zpz_sc01216.1.g00190.1.sm.mk, Zpz_sc01217.1.g00010.1.sm.mkhc, Zpz_sc01217.1.g00030.1.sm.mk, Zpz_sc01217.1.g00100.1.am.mk, Zpz_sc01218.1.g00050.1.sm.mk, Zpz_sc01218.1.g00070.1.sm.mk, Zpz_sc01218.1.g00090.1.am.mk, Zpz_sc01218.1.g00100.1.am.mk, Zpz_sc01218.1.g00120.1.am.mkhc, Zpz_sc01218.1.g00130.1.am.mk, Zpz_sc01218.1.g00140.1.am.mkhc, Zpz_sc01218.1.g00150.1.sm.mkhc, Zpz_sc01219.1.g00080.1.sm.mk, Zpz_sc01220.1.g00070.1.am.mk, Zpz_sc01220.1.g00150.1.am.mk, Zpz_sc01220.1.g00200.1.sm.mk, Zpz_sc01220.1.g00210.1.sm.mk, Zpz_sc01221.1.g00010.1.sm.mk, Zpz_sc01221.1.g00020.1.sm.mk, Zpz_sc01221.1.g00050.1.sm.mk, Zpz_sc01221.1.g00070.1.sm.mk, Zpz_sc01221.1.g00100.1.sm.mkhc,
Zpz_sc01221.1.g00200.1.sm.mk, Zpz_sc01221.1.g00250.1.sm.mkhc, Zpz_sc01222.1.g00020.1.am.mk, Zpz_sc01222.1.g00040.1.sm.mkhc, Zpz_sc01222.1.g00050.1.am.mk, Zpz_sc01223.1.g00050.1.am.mk, Zpz_sc01223.1.g00070.1.sm.mk, Zpz_sc01223.1.g00080.1.sm.mkhc, Zpz_sc01223.1.g00090.1.sm.mk, Zpz_sc01223.1.g00100.1.sm.mk, Zpz_sc01223.1.g00110.1.am.mk, Zpz_sc01224.1.g00160.1.am.mk, Zpz_sc01224.1.g00190.1.sm.mk, Zpz_sc01224.1.g00240.1.am.mk, Zpz_sc01224.1.g00260.1.sm.mkhc, Zpz_sc01225.1.g00030.1.sm.mk, Zpz_sc01225.1.g00040.1.sm.mk, Zpz_sc01225.1.g00050.1.am.mk, Zpz_sc01225.1.g00070.1.sm.mkhc, Zpz_sc01225.1.g00140.1.sm.mkhc, Zpz_sc01226.1.g00070.1.sm.mk, Zpz_sc01226.1.g00080.1.sm.mk, Zpz_sc01228.1.g00010.1.sm.mk, Zpz_sc01228.1.g00020.1.am.mk, Zpz_sc01228.1.g00030.1.sm.mk,
Zpz_sc01228.1.g00160.1.sm.mk, Zpz_sc01228.1.g00170.1.am.mk, Zpz_sc01228.1.g00180.1.sm.mk, Zpz_sc01229.1.g00010.1.am.mk, Zpz_sc01229.1.g00050.1.sm.mk, Zpz_sc01229.1.g00110.1.am.mk, Zpz_sc01229.1.g00120.1.sm.mkhc, Zpz_sc01229.1.g00130.1.am.mk, Zpz_sc01229.1.g00140.1.am.mk, Zpz_sc01230.1.g00030.1.sm.mkhc, Zpz_sc01230.1.g00100.1.am.mkhc, Zpz_sc01230.1.g00150.1.sm.mkhc, Zpz_sc01230.1.g00160.1.sm.mk, Zpz_sc01230.1.g00190.1.sm.mkhc, Zpz_sc01230.1.g00200.1.sm.mk, Zpz_sc01230.1.g00210.1.am.mk, Zpz_sc01230.1.g00220.1.am.mkhc, Zpz_sc01230.1.g00240.1.am.mk, Zpz_sc01231.1.g00030.1.sm.mkhc, Zpz_sc01231.1.g00050.1.sm.mk, Zpz_sc01232.1.g00010.1.sm.mk, Zpz_sc01232.1.g00030.1.sm.mkhc, Zpz_sc01232.1.g00080.1.am.mk, Zpz_sc01233.1.g00030.1.sm.mk, Zpz_sc01233.1.g00050.1.sm.mk,
Zpz_sc01235.1.g00010.1.sm.mkhc, Zpz_sc01235.1.g00070.1.sm.mkhc, Zpz_sc01235.1.g00110.1.sm.mkhc, Zpz_sc01235.1.g00150.1.sm.mk, Zpz_sc01236.1.g00080.1.am.mk, Zpz_sc01236.1.g00150.1.am.mk, Zpz_sc01237.1.g00060.1.sm.mkhc, Zpz_sc01237.1.g00140.1.am.mk, Zpz_sc01237.1.g00150.1.am.mk, Zpz_sc01238.1.g00010.1.am.mk, Zpz_sc01238.1.g00020.1.sm.mkhc, Zpz_sc01238.1.g00060.1.sm.mkhc, Zpz_sc01238.1.g00140.1.sm.mkhc, Zpz_sc01239.1.g00080.1.sm.mkhc, Zpz_sc01240.1.g00100.1.sm.mk, Zpz_sc01240.1.g00110.1.sm.mk, Zpz_sc01240.1.g00120.1.sm.mkhc, Zpz_sc01240.1.g00130.1.sm.mk, Zpz_sc01240.1.g00150.1.am.mk, Zpz_sc01240.1.g00180.1.am.mkhc, Zpz_sc01241.1.g00040.1.am.mkhc, Zpz_sc01241.1.g00050.1.sm.mk, Zpz_sc01241.1.g00060.1.sm.mk, Zpz_sc01241.1.g00070.1.am.mk, Zpz_sc01241.1.g00220.1.am.mk,
Zpz_sc01241.1.g00240.1.sm.mkhc, Zpz_sc01241.1.g00260.1.am.mk, Zpz_sc01243.1.g00010.1.am.mk, Zpz_sc01243.1.g00040.1.am.mk, Zpz_sc01244.1.g00080.1.am.mk, Zpz_sc01245.1.g00070.1.am.mk, Zpz_sc01245.1.g00110.1.am.mk, Zpz_sc01245.1.g00150.1.sm.mkhc, Zpz_sc01245.1.g00230.1.sm.mkhc, Zpz_sc01246.1.g00010.1.sm.mk, Zpz_sc01247.1.g00010.1.am.mk, Zpz_sc01247.1.g00070.1.am.mk, Zpz_sc01247.1.g00080.1.sm.mkhc, Zpz_sc01248.1.g00020.1.sm.mk, Zpz_sc01248.1.g00030.1.am.mk, Zpz_sc01248.1.g00040.1.am.mkhc, Zpz_sc01248.1.g00070.1.sm.mk, Zpz_sc01248.1.g00100.1.sm.mk, Zpz_sc01248.1.g00110.1.am.mk, Zpz_sc01248.1.g00160.1.am.mk, Zpz_sc01248.1.g00180.1.sm.mkhc, Zpz_sc01248.1.g00250.1.sm.mk, Zpz_sc01248.1.g00260.1.am.mk, Zpz_sc01249.1.g00050.1.am.mk, Zpz_sc01249.1.g00060.1.am.mk,
Zpz_sc01249.1.g00120.1.am.mk, Zpz_sc01249.1.g00130.1.am.mk, Zpz_sc01249.1.g00150.1.am.mk, Zpz_sc01249.1.g00160.1.am.mk, Zpz_sc01250.1.g00060.1.sm.mk, Zpz_sc01250.1.g00080.1.sm.mkhc, Zpz_sc01250.1.g00090.1.sm.mkhc, Zpz_sc01250.1.g00100.1.am.mk, Zpz_sc01250.1.g00170.1.sm.mkhc, Zpz_sc01250.1.g00180.1.sm.mkhc, Zpz_sc01250.1.g00190.1.am.mk, Zpz_sc01251.1.g00110.1.sm.mkhc, Zpz_sc01251.1.g00130.1.sm.mkhc, Zpz_sc01251.1.g00140.1.am.mk, Zpz_sc01251.1.g00150.1.am.mkhc, Zpz_sc01251.1.g00170.1.sm.mkhc, Zpz_sc01251.1.g00180.1.am.mk, Zpz_sc01251.1.g00210.1.am.mkhc, Zpz_sc01252.1.g00050.1.sm.mkhc, Zpz_sc01253.1.g00070.1.sm.mk, Zpz_sc01253.1.g00100.1.am.mk, Zpz_sc01253.1.g00220.1.sm.mk, Zpz_sc01254.1.g00020.1.am.mk, Zpz_sc01254.1.g00030.1.am.mk, Zpz_sc01254.1.g00050.1.sm.mk,
Zpz_sc01254.1.g00110.1.am.mk, Zpz_sc01254.1.g00120.1.sm.mk, Zpz_sc01254.1.g00190.1.am.mk, Zpz_sc01254.1.g00200.1.sm.mkhc, Zpz_sc01255.1.g00020.1.sm.mkhc, Zpz_sc01255.1.g00070.1.sm.mk, Zpz_sc01255.1.g00110.1.sm.mkhc, Zpz_sc01255.1.g00140.1.am.mk, Zpz_sc01255.1.g00150.1.am.mk, Zpz_sc01256.1.g00060.1.sm.mkhc, Zpz_sc01256.1.g00090.1.sm.mkhc, Zpz_sc01256.1.g00140.1.sm.mkhc, Zpz_sc01256.1.g00150.1.am.mk, Zpz_sc01256.1.g00160.1.sm.mkhc, Zpz_sc01256.1.g00170.1.sm.mk, Zpz_sc01257.1.g00010.1.am.mk, Zpz_sc01257.1.g00040.1.sm.mk, Zpz_sc01257.1.g00080.1.sm.mkhc, Zpz_sc01257.1.g00120.1.am.mk, Zpz_sc01257.1.g00130.1.sm.mk, Zpz_sc01257.1.g00170.1.sm.mkhc, Zpz_sc01258.1.g00090.1.sm.mk, Zpz_sc01258.1.g00140.1.am.mk, Zpz_sc01258.1.g00160.1.es.mkhc, Zpz_sc01258.1.g00170.1.sm.mkhc,
Zpz_sc01258.1.g00200.1.am.mk, Zpz_sc01259.1.g00040.1.am.mk, Zpz_sc01259.1.g00090.1.am.mk, Zpz_sc01259.1.g00100.1.sm.mkhc, Zpz_sc01260.1.g00010.1.am.mk, Zpz_sc01260.1.g00060.1.sm.mkhc, Zpz_sc01260.1.g00080.1.sm.mk, Zpz_sc01260.1.g00100.1.am.mkhc, Zpz_sc01260.1.g00140.1.sm.mkhc, Zpz_sc01260.1.g00200.1.am.mk, Zpz_sc01261.1.g00040.1.sm.mk, Zpz_sc01262.1.g00030.1.am.mkhc, Zpz_sc01262.1.g00050.1.sm.mk, Zpz_sc01263.1.g00020.1.sm.mkhc, Zpz_sc01263.1.g00070.1.am.mk, Zpz_sc01263.1.g00110.1.sm.mkhc, Zpz_sc01263.1.g00120.1.am.mk, Zpz_sc01264.1.g00040.1.sm.mkhc, Zpz_sc01264.1.g00070.1.am.mk, Zpz_sc01264.1.g00080.1.sm.mk, Zpz_sc01264.1.g00150.1.sm.mk, Zpz_sc01264.1.g00210.1.am.mk, Zpz_sc01264.1.g00230.1.sm.mkhc, Zpz_sc01265.1.g00030.1.am.mk, Zpz_sc01265.1.g00090.1.sm.mk,
Zpz_sc01265.1.g00130.1.sm.mk, Zpz_sc01265.1.g00150.1.sm.mk, Zpz_sc01266.1.g00010.1.am.mk, Zpz_sc01266.1.g00030.1.am.mk, Zpz_sc01266.1.g00040.1.sm.mkhc, Zpz_sc01266.1.g00070.1.sm.mkhc, Zpz_sc01266.1.g00090.1.am.mk, Zpz_sc01266.1.g00120.1.sm.mk, Zpz_sc01266.1.g00160.1.am.mk, Zpz_sc01266.1.g00210.1.sm.mkhc, Zpz_sc01266.1.g00220.1.sm.mk, Zpz_sc01266.1.g00250.1.sm.mk, Zpz_sc01266.1.g00270.1.sm.mkhc, Zpz_sc01267.1.g00040.1.sm.mk, Zpz_sc01268.1.g00060.1.sm.mk, Zpz_sc01269.1.g00010.1.am.mk, Zpz_sc01269.1.g00040.1.sm.mk, Zpz_sc01269.1.g00050.1.am.mk, Zpz_sc01269.1.g00110.1.am.mk, Zpz_sc01269.1.g00120.1.sm.mkhc, Zpz_sc01269.1.g00140.1.sm.mkhc, Zpz_sc01269.1.g00190.1.es.mkhc, Zpz_sc01270.1.g00020.1.sm.mk, Zpz_sc01270.1.g00030.1.sm.mkhc, Zpz_sc01270.1.g00040.1.sm.mkhc,
Zpz_sc01271.1.g00010.1.am.mk, Zpz_sc01271.1.g00020.1.sm.mk, Zpz_sc01271.1.g00070.1.sm.mkhc, Zpz_sc01271.1.g00180.1.sm.mkhc, Zpz_sc01271.1.g00260.1.sm.mkhc, Zpz_sc01272.1.g00020.1.am.mk, Zpz_sc01272.1.g00050.1.am.mk, Zpz_sc01272.1.g00100.1.sm.mkhc, Zpz_sc01272.1.g00150.1.sm.mkhc, Zpz_sc01272.1.g00220.1.sm.mk, Zpz_sc01272.1.g00240.1.sm.mk, Zpz_sc01273.1.g00030.1.sm.mkhc, Zpz_sc01275.1.g00070.1.am.mk, Zpz_sc01275.1.g00090.1.sm.mk, Zpz_sc01275.1.g00150.1.am.mk, Zpz_sc01275.1.g00160.1.am.mk, Zpz_sc01276.1.g00040.1.sm.mkhc, Zpz_sc01276.1.g00110.1.am.mk, Zpz_sc01276.1.g00180.1.am.mk, Zpz_sc01276.1.g00210.1.am.mk, Zpz_sc01277.1.g00010.1.am.mk, Zpz_sc01277.1.g00040.1.sm.mkhc, Zpz_sc01277.1.g00060.1.sm.mkhc, Zpz_sc01277.1.g00110.1.am.mkhc, Zpz_sc01277.1.g00140.1.am.mk
